L-lysine biosynthesis via DAP pathway in Acetobacter orleanensis

Class: Amino-acid biosynthesis. Proteins placed by automatic annotation (unreviewed entries).

Sub-pathway: (S)-tetrahydrodipicolinate from L-aspartate
Step 1 of 4: aspartate kinase (EC 2.7.2.4). Genes: AOR01nite_01680 (A0A4Y3TFK1)
  L-aspartate + ATP = 4-phospho-L-aspartate + ADP [RHEA:23776]
Step 2 of 4: aspartate-semialdehyde dehydrogenase (EC 1.2.1.11). Genes: asd (AOR01nite_09730, A0A4Y3TJJ4)
  L-aspartate 4-semialdehyde + phosphate + NADP(+) = 4-phospho-L-aspartate + NADPH + H(+) [RHEA:24284]
Step 3 of 4: 4-hydroxy-tetrahydrodipicolinate synthase (EC 4.3.3.7). Genes: dapA (AOR01nite_01030, A0A4Y3TH80)
  L-aspartate 4-semialdehyde + pyruvate = (2S,4S)-4-hydroxy-2,3,4,5-tetrahydrodipicolinate + H2O + H(+) [RHEA:34171]
Step 4 of 4: 4-hydroxy-tetrahydrodipicolinate reductase (EC 1.17.1.8). Genes: dapB (AOR01nite_16520, A0A4Y3TQW5)
  (S)-2,3,4,5-tetrahydrodipicolinate + NADP(+) + H2O = (2S,4S)-4-hydroxy-2,3,4,5-tetrahydrodipicolinate + NADPH + H(+) [RHEA:35331]
  (S)-2,3,4,5-tetrahydrodipicolinate + NAD(+) + H2O = (2S,4S)-4-hydroxy-2,3,4,5-tetrahydrodipicolinate + NADH + H(+) [RHEA:35323]

Sub-pathway: LL-2,6-diaminopimelate from (S)-tetrahydrodipicolinate (succinylase route)
Step 1 of 3: 2,3,4,5-tetrahydropyridine-2,6-dicarboxylate N-succinyltransferase (EC 2.3.1.117). Genes: dapD (AOR01nite_08420, A0A4Y3TNI3)
  (S)-2,3,4,5-tetrahydrodipicolinate + succinyl-CoA + H2O = (S)-2-succinylamino-6-oxoheptanedioate + CoA [RHEA:17325]
Step 3 of 3: succinyl-diaminopimelate desuccinylase (EC 3.5.1.18). Genes: dapE (AOR01nite_08430, A0A4Y3TJ63)
  N-succinyl-(2S,6S)-2,6-diaminopimelate + H2O = (2S,6S)-2,6-diaminopimelate + succinate [RHEA:22608]

Sub-pathway: DL-2,6-diaminopimelate from LL-2,6-diaminopimelate
Step 1 of 1: diaminopimelate epimerase (EC 5.1.1.7). Genes: dapF (AOR01nite_19430, A0A4Y3TM82)
  (2S,6S)-2,6-diaminopimelate = meso-2,6-diaminopimelate [RHEA:15393]

Sub-pathway: L-lysine from DL-2,6-diaminopimelate
Step 1 of 1: diaminopimelate decarboxylase (EC 4.1.1.20). Genes: lysA (AOR01nite_04610, A0A4Y3TJT4)
  meso-2,6-diaminopimelate + H(+) = L-lysine + CO2 [RHEA:15101]
